# Protein translocation > nucleus > nucleocytoplasmic transport > nuclear pore complex (NPC) > transmembrane ring

Organism: Carica papaya
Source: MapMan bin assignment (PLAZA 5.0)

Protein translocation > nucleus > nucleocytoplasmic transport > nuclear pore complex (NPC) > transmembrane ring > nucleoporin (GP210) (3):
Cpa.g.c33664.1, Cpa.g.sc108.68, Cpa.g.sc108.69

Protein translocation > nucleus > nucleocytoplasmic transport > nuclear pore complex (NPC) > transmembrane ring > nucleoporin (NDC1) (1):
Cpa.g.sc111.40

Identifier: 23.5.1.1.4
Parent bin: Protein translocation > nucleus > nucleocytoplasmic transport > nuclear pore complex (NPC)
Child terms with annotated genes: Protein translocation > nucleus > nucleocytoplasmic transport > nuclear pore complex (NPC) > transmembrane ring > nucleoporin (GP210) (3); Protein translocation > nucleus > nucleocytoplasmic transport > nuclear pore complex (NPC) > transmembrane ring > nucleoporin (NDC1) (1)
